Pathway: Butanoate metabolism - Celerinatantimonas diazotrophica
KEGG pathway cdiz00650
Organism: Celerinatantimonas diazotrophica (Prokaryotes > Bacteria > other Gammaproteobacteria > Celerinatantimonas)
Projected from a reference pathway through KEGG orthologs, so not all of it need apply to this organism.
Class: Metabolism > Carbohydrate metabolism

Reactions:
  Succinate <=> Fumarate. Quinone + Succinate <=> Hydroquinone + Fumarate (R02164, EC 1.3.5.1). Catalysed by succinate dehydrogenase flavoprotein subunit: sdhA (CEDIAZO_01787); succinate dehydrogenase iron-sulfur subunit: sdhB (CEDIAZO_01788); succinate dehydrogenase cytochrome b subunit: sdhC (CEDIAZO_01785); succinate dehydrogenase membrane anchor subunit: sdhD (CEDIAZO_01786); succinate dehydrogenase flavoprotein subunit: frdA (CEDIAZO_03192); succinate dehydrogenase iron-sulfur subunit: frdB (CEDIAZO_03193); succinate dehydrogenase subunit C: frdC (CEDIAZO_03194).
  Butanal => Butanoyl-CoA. Butanal + CoA + NAD+ <=> Butanoyl-CoA + NADH + H+ (R01172, EC 1.2.1.10). Catalysed by acetaldehyde dehydrogenase / alcohol dehydrogenase: adhE (CEDIAZO_02335).
  Crotonoyl-CoA => Butanoyl-CoA. Butanoyl-CoA + NAD+ <=> Crotonoyl-CoA + NADH + H+ (R01171, EC 1.3.1.44). Catalysed by enoyl-[acyl-carrier protein] reductase / trans-2-enoyl-CoA reductase (NAD+): fabV (CEDIAZO_02173).
  Glutaconyl-1-CoA => Crotonoyl-CoA. Glutaconyl-1-CoA <=> Crotonoyl-CoA + CO2 (R03028, EC 1.3.8.6, 7.2.4.5). Catalysed by carboxybiotin decarboxylase: oadB_1 (CEDIAZO_02605), oadB_2 (CEDIAZO_02824).
